Pathway: Nitrogen metabolism - Actinopolyspora erythraea
KEGG pathway aey00910
Organism: Actinopolyspora erythraea (Prokaryotes > Bacteria > Actinomycetota > Actinopolyspora)
Derived from the reference map by orthology, which does not show that the pathway is active here.
Only part of this genome's gene assignments is listed here.
Class: Metabolism > Energy metabolism

The biological process of the nitrogen cycle is a complex interplay among different microorganisms catalyzing different reactions, where nitrogen is found in various oxidation states ranging from +5 in nitrate to -3 in ammonia. The core nitrogen cycle involves four reduction pathways and two oxidation pathways. Nitrogen fixation is the process of reducing atmospheric molecular nitrogen to ammonia, a biologically useful reduced form incorporated into amino acids and other vital compounds. The ability of fixing atmospheric nitrogen by the nitrogenase enzyme complex is present in restricted prokaryotes (diazotrophs). The other reduction pathways are assimilatory nitrate reduction and dissimilatory nitrate reduction both for conversion to ammonia, and denitrification. Denitrification is a respiration in which nitrate or nitrite is reduced as a terminal electron acceptor under low oxygen or anoxic conditions, producing gaseous nitrogen compounds (N2, NO and N2O) to the atmosphere. The two oxidation pathways are nitrification and anaerobic ammonium oxidation (anammox). Nitrification is the oxidation of ammonia (NH3) with oxygen into nitrite followed by the oxidation of nitrite into nitrate. The first step is performed by ammonia-oxidizing microorganisms (e.g., Nitrosomonas and Nitrosococcus) and the second step by nitrite-oxidizing microorganisms (e.g., Nitrobacter). Anammox is a biochemical process of oxidizing ammonium (NH4+) into dinitrogen gas (N2) using nitrite as an electron acceptor. It occurs in the anammoxosome, a membrane bound compartment inside the cytoplasm, of anammox bacteria (e.g., Planctomycetes).

## Assimilatory nitrate reduction, nitrate => ammonia (module M00531, partly present)
1. Nitrate <=> Nitrite. Nitrite + Acceptor + H2O <=> Nitrate + Reduced acceptor (R00798, EC 1.7.99.-). Catalysed by assimilatory nitrate reductase catalytic subunit: CDG81_09320, CDG81_12705.
2. Nitrite => Ammonia. Ammonia + 3 NAD+ + 2 H2O <=> Nitrite + 3 NADH + 3 H+ (R00787, EC 1.7.1.15). Catalysed by nitrite reductase (NADH) small subunit: nirD (CDG81_09305).

## Further reactions
  Ammonia => L-Glutamine. ATP + L-Glutamate + Ammonia <=> ADP + Orthophosphate + L-Glutamine (R00253, EC 6.3.1.2). Catalysed by glutamine synthetase: glnA (CDG81_06740), glnA (CDG81_16415).
  L-Glutamate <=> Ammonia. L-Glutamate + NAD+ + H2O <=> 2-Oxoglutarate + Ammonia + NADH + H+ (R00243, EC 1.4.1.2). Catalysed by glutamate dehydrogenase: CDG81_05675.
  L-Glutamate <=> Ammonia. L-Glutamate + NADP+ + H2O <=> 2-Oxoglutarate + Ammonia + NADPH + H+ (R00248, EC 1.4.1.13). Catalysed by glutamate synthase (NADPH) large chain: CDG81_10115; glutamate synthase (NADPH) small chain: gltD (CDG81_10120).
  L-Glutamine => L-Glutamate. 2 L-Glutamate + NADP+ <=> L-Glutamine + 2-Oxoglutarate + NADPH + H+ (R00114, EC 1.4.1.13). Catalysed by glutamate synthase (NADPH) large chain: CDG81_10115; glutamate synthase (NADPH) small chain: gltD.
